pAo_NRRL_35890 (panAsp-GEM): Growth
Organism: Aspergillus oryzae
1 reaction.

Boundary reactions, cytoplasm, leaves the system: biomass.